3,4-dihydroxybenzoate biosynthesis in Friedmanniomyces simplex

Class: Aromatic compound metabolism. Proteins placed by automatic annotation (unreviewed entries).

Sub-pathway: 3,4-dihydroxybenzoate from 3-dehydroquinate
Step 1 of 2: 3-dehydroquinate dehydratase (EC 4.2.1.10). Genes: qutE (B0A55_00118, A0A4U0Y3V6)
  3-dehydroquinate = 3-dehydroshikimate + H2O [RHEA:21096]
